Organism: Clostridium botulinum A str. Hall. Proteins placed by automatic annotation (unreviewed entries).

Sub-pathway: IMP from hypoxanthine
Step 1 of 1: hypoxanthine phosphoribosyltransferase (EC 2.4.2.8). Genes: hpt (CBO3081, A5I6G2), hpt (CBO3525, A5I7Q1)
  GMP + diphosphate = guanine + 5-phospho-alpha-D-ribose 1-diphosphate [RHEA:25424]
  IMP + diphosphate = hypoxanthine + 5-phospho-alpha-D-ribose 1-diphosphate [RHEA:17973]

Pathway: IMP biosynthesis via salvage pathway (purine metabolism) in Clostridium botulinum A str. Hall.
